Galactose metabolism in unclassified Roseburia (metagenomic species pangenome msp_0459)
Subsystem of Gut microbiome atlas model msp_0459, a genome-scale metabolic model of unclassified Roseburia (metagenomic species pangenome msp_0459). It holds 19 reactions.
The model file names no subsystems; reactions are grouped by the subsystem or pathway that their identifiers have in BiGG, VMH, KEGG or MetaCyc, so a group may be only a fragment of its pathway.

1. UDPglucose 4-epimerase (rxn00214), EC 5.1.3.2
   UDP-glucose ⇌ UDP-galactose  (cytosol)

2. UDP-D-galactopyranose furanomutase (rxn00358), EC 5.4.99.9
   UDP-galactose ⇌ UDP-D-galacto-1,4-furanose  (cytosol)

3. UDPglucose:alpha-D-galactose-1-phosphate uridylyltransferase (rxn00701), EC 2.7.7.12
   UDP-glucose + D-Galactose 1-phosphate ⇌ UDP-galactose + Glucose-1-phosphate  (cytosol)

4. Galactosylglycerol galactohydrolase (rxn00819), EC 3.2.1.22
   H2O + Galactosylglycerol → Glycerol + Galactose  (cytosol)

5. ATP:D-galactose 1-phosphotransferase (rxn00808), EC 2.7.1.6
   ATP + Galactose → ADP + D-Galactose 1-phosphate  (cytosol)

6. 1-alpha-D-Galactosyl-myo-inositol galactohydrolase (rxn00890), EC 3.2.1.22
   H2O + Galactinol → Galactose + L-Inositol  (cytosol)

7. Epimelibiose galactohydrolase (rxn00977), EC 3.2.1.22
   H2O + Epimelibiose → Galactose + D-Mannose  (cytosol)

8. Melibiitol galactohydrolase (rxn02093), EC 3.2.1.22
   H2O + Melibiitol → Galactose + Sorbitol  (cytosol)

9. D-Galactose 6-phosphate ketol-isomerase (rxn02318), EC 5.3.1.26
   6-Phospho-D-galactose ⇌ D-Tagatose 6-phosphate  (cytosol)

10. ATP:D-tagatose-6-phosphate 1-phosphotransferase (rxn02314), EC 2.7.1.11, 2.7.1.144, 2.7.1.145, 2.7.1.56
   ATP + D-Tagatose 6-phosphate → ADP + D-Tagatose 1,6-biphosphate  (cytosol)

11. D-Tagatose 1,6-bisphosphate triosephosphate lyase (rxn00787), EC 4.1.2.40
   D-Tagatose 1,6-biphosphate ⇌ Glycerone-phosphate + Glyceraldehyde3-phosphate  (cytosol)

12. ITP:D-Tagatose 6-phosphate 1-phosphotransferase (rxn02317), EC 2.7.1.11
   ITP + D-Tagatose 6-phosphate ⇌ IDP + D-Tagatose 1,6-biphosphate  (cytosol)

13. CTP:D-Tagatose 6-phosphate 1-phosphotransferase (rxn02315), EC 2.7.1.11
   CTP + D-Tagatose 6-phosphate → CDP + D-Tagatose 1,6-biphosphate  (cytosol)

14. UTP:D-Tagatose 6-phosphate 1-phosphotransferase (rxn02316), EC 2.7.1.11
   UTP + D-Tagatose 6-phosphate → UDP + D-Tagatose 1,6-biphosphate  (cytosol)

15. a-galactosidase (stachyose) (rxn02596), EC 3.2.1.22
   H2O + Stachyose → Galactose + Melitose  (cytosol)

16. Raffinose galactohydrolase (rxn00818), EC 3.2.1.22
   H2O + Melitose → Sucrose + Galactose  (cytosol)

17. alpha-D-Glucoside glucohydrolase (rxn00575), EC 3.2.1.20, 3.2.1.26, 3.2.1.48
   H2O + Sucrose → D-Glucose + D-Fructose  (cytosol)

18. rxn03838, EC 3.2.1.22
   H2O + Manninotriose → Galactose + Melibiose  (cytosol)

19. alpha-D-Glucoside glucohydrolase (rxn00817), EC 3.2.1.20, 3.2.1.22
   H2O + Melibiose → D-Glucose + Galactose  (cytosol)